Vesicle trafficking > endomembrane trafficking > ESCRT (Endosomal Sorting Complex Required for Transport) complexes > ESCRT-II complex > VPS36 component
Cyanidioschyzon merolae, MapMan bin assignment (Mercator4 X4, Ensembl Plants 39)

Identifier: 22.6.4.2.3
Parent bin: Vesicle trafficking > endomembrane trafficking > ESCRT (Endosomal Sorting Complex Required for Transport) complexes > ESCRT-II complex

Genes assigned to this bin (1):
- CYME_CMQ159C (hypothetical protein, conserved)
